Path2Models BMID000000142552: Pentose phosphate pathway
Organism: Verticillium albo-atrum (strain VaMs.102 / ATCC MYA-4576 / FGSC 10136)
19 reactions and 23 genes.
The model assigns no subsystems; reactions are grouped by the KEGG pathway of their KEGG reaction, so a group may be only a fragment of its pathway. Arrows are two-way because the pipeline did not curate directions.

1. D-fructose-1,6-bisphosphate D-glyceraldehyde-3-phosphate-lyase (glycerone-phosphate-forming), EC 4.1.2.13
   D-fructofuranose 1,6-bisphosphate(4-) ⇌ D-glyceraldehyde 3-phosphate + glycerone phosphate  (intracellular)
   Genes: VDBG_05624 or VDBG_09270
   KEGG R01068, R01070

2. Sedoheptulose-7-phosphate:D-glyceraldehyde-3-phosphate glycolaldehyde transferase, EC 2.2.1.1
   sedoheptulose 7-phosphate(2-) + D-glyceraldehyde 3-phosphate ⇌ D-xylulose 5-phosphate(2-) + D-ribose 5-phosphate  (intracellular)
   Genes: VDBG_00638 or VDBG_01162
   KEGG R01641

3. ATP:D-ribose-5-phosphate diphosphotransferase, EC 2.7.6.1
   H(+) + AMP + 5-phosphoribosyl diphosphate ⇌ ATP + D-ribose 5-phosphate  (intracellular)
   Genes: VDBG_00142 or VDBG_02464 or VDBG_05227 or VDBG_08317
   KEGG R01049

4. ATP:D-ribose 5-phosphotransferase, EC 2.7.1.15
   H(+) + ADP + D-ribose 5-phosphate ⇌ ATP + beta-D-ribose  (intracellular)
   Genes: VDBG_08416
   KEGG R01051

5. D-ribose-5-phosphate aldose-ketose-isomerase, EC 5.3.1.20, 5.3.1.6
   D-ribulose 5-phosphate(2-) ⇌ D-ribose 5-phosphate  (intracellular)
   Genes: VDBG_07609 or VDBG_08401
   KEGG R01056

6. D-Ribose 1,5-phosphomutase, EC 5.4.2.2, 5.4.2.7
   alpha-D-ribose 1-phosphate(2-) ⇌ D-ribose 5-phosphate  (intracellular)
   Genes: VDBG_06171
   KEGG R01057

7. D-Ribulose-5-phosphate 3-epimerase, EC 5.1.3.1
   D-xylulose 5-phosphate(2-) ⇌ D-ribulose 5-phosphate(2-)  (intracellular)
   Genes: VDBG_04444
   KEGG R01529

8. 6-phospho-D-gluconate:NADP+ 2-oxidoreductase (decarboxylating), EC 1.1.1.-, 1.1.1.44
   CO(2) + D-ribulose 5-phosphate(2-) + NADPH ⇌ 6-phosphonatooxy-D-gluconate + NADP(+)  (intracellular)
   Genes: VDBG_04873
   KEGG R01528

9. ATP:D-Gluconate 6-phosphotransferase, EC 2.7.1.12
   H(+) + 6-phosphonatooxy-D-gluconate + ADP ⇌ ATP + D-gluconate  (intracellular)
   Genes: VDBG_04821
   KEGG R01737

10. D-Glucono-1,5-lactone lactonohydrolase, EC 3.1.1.17
   H2O + D-glucono-1,5-lactone ⇌ H(+) + D-gluconate  (intracellular)
   Genes: VDBG_08613
   KEGG R01519

11. D-glucose-6-phosphate:NADP+ 1-oxidoreductase, EC 1.1.1.49
   H(+) + 6-O-phosphono-D-glucono-1,5-lactone + NADPH ⇌ NADP(+) + beta-D-glucose 6-phosphate(2-)  (intracellular)
   Genes: VDBG_04947
   KEGG R00835, R02736

12. alpha-D-Glucose 6-phosphate ketol-isomerase, EC 5.1.3.15, 5.3.1.9
   alpha-D-glucose 6-phosphate(2-) ⇌ beta-D-glucose 6-phosphate(2-)  (intracellular)
   Genes: VDBG_01174 or VDBG_07167
   KEGG R02739

13. D-Fructose 6-phosphate:D-glyceraldehyde-3-phosphate glycolaldehyde transferase, EC 2.2.1.1
   D-xylulose 5-phosphate(2-) + D-erythrose 4-phosphate(2-) ⇌ D-glyceraldehyde 3-phosphate + beta-D-fructofuranose 6-phosphate(2-)  (intracellular)
   Genes: VDBG_00638 or VDBG_01162
   KEGG R01067, R01830

14. sedoheptulose-7-phosphate:D-glyceraldehyde-3-phosphate glyceronetransferase, EC 2.2.1.2
   D-erythrose 4-phosphate(2-) + beta-D-fructofuranose 6-phosphate(2-) ⇌ sedoheptulose 7-phosphate(2-) + D-glyceraldehyde 3-phosphate  (intracellular)
   Genes: VDBG_02160 or VDBG_04980
   KEGG R01827, R08575

15. ATP:D-fructose-6-phosphate 1-phosphotransferase, EC 2.7.1.11
   H(+) + D-fructofuranose 1,6-bisphosphate(4-) + ADP ⇌ ATP + beta-D-fructofuranose 6-phosphate(2-)  (intracellular)
   Genes: VDBG_01664 or VDBG_08209
   KEGG R00756, R04779

16. D-Fructose-1,6-bisphosphate 1-phosphohydrolase, EC 3.1.3.11
   H2O + D-fructofuranose 1,6-bisphosphate(4-) ⇌ beta-D-fructofuranose 6-phosphate(2-) + phosphate  (intracellular)
   Genes: VDBG_08209 or VDBG_01664
   KEGG R00762, R04780

17. alpha-D-Glucose 6-phosphate ketol-isomerase, EC 5.3.1.9
   beta-D-fructofuranose 6-phosphate(2-) ⇌ alpha-D-glucose 6-phosphate(2-)  (intracellular)
   Genes: VDBG_01174
   KEGG R02740

18. ADP:D-fructose-6-phosphate 1-phosphotransferase, EC 2.7.1.146
   H(+) + AMP + D-fructofuranose 1,6-bisphosphate(4-) ⇌ ADP + beta-D-fructofuranose 6-phosphate(2-)  (intracellular)
   Genes: VDBG_01664 or VDBG_08209
   KEGG R05805, R09084

19. R02750, EC 2.7.1.15
   H(+) + 2-deoxy-D-ribofuranose 5-phosphate(2-) + ADP ⇌ ATP + Deoxyribose  (intracellular)
   Genes: VDBG_08416
   KEGG R02750

Genes: VDBG_05624, VDBG_09270, VDBG_01664, VDBG_08209, VDBG_01174, VDBG_07167, VDBG_08416, VDBG_00142, VDBG_02464, VDBG_05227, VDBG_08317, VDBG_00638, VDBG_01162, VDBG_07609, VDBG_08401, VDBG_04444, VDBG_04873, VDBG_04947, VDBG_04821, VDBG_08613, VDBG_02160, VDBG_04980, VDBG_06171